MapMan bin: Solute transport > channels > MIP family > small basic intrinsic protein (SIP)
Species: Chenopodium quinoa
Database: MapMan bin assignment (PLAZA 5.0)
Identifier: 24.3.1.4
Parent bin: Solute transport > channels > MIP family

Genes assigned to this bin (4):
- LOC110683797 (aquaporin SIP1-2-like)
- LOC110710132 (aquaporin SIP1-2-like)
- LOC110711518 (probable aquaporin SIP2-1)
- LOC110714919 (probable aquaporin SIP2-1)
